Protoheme biosynthesis in Tsukamurella tyrosinosolvens

Class: Porphyrin-containing compound metabolism. Proteins placed by automatic annotation (unreviewed entries).

Member: coproporphyrin ferrochelatase (EC 4.99.1.9). Genes: cpfC (SAMN04489793_2525, A0A1H4T9L8)
  Fe-coproporphyrin III + 2 H(+) = coproporphyrin III + Fe(2+) [RHEA:49572]
